Pathway: Terpenoid backbone biosynthesis - Bradyrhizobium quebecense
KEGG pathway bqb00900
Organism: Bradyrhizobium quebecense (Prokaryotes > Bacteria > Alphaproteobacteria > Bradyrhizobium)
Genes are placed on KEGG's reference pathway by orthology. The organism may not use every step.
Class: Metabolism > Metabolism of terpenoids and polyketides

## C5 isoprenoid biosynthesis, non-mevalonate pathway (module M00096, partly present)
Step 1: D-Glyceraldehyde 3-phosphate + Pyruvate <=> 1-Deoxy-D-xylulose 5-phosphate. Pyruvate + D-Glyceraldehyde 3-phosphate <=> 1-Deoxy-D-xylulose 5-phosphate + CO2 (R05636, EC 2.2.1.7). Catalysed by 1-deoxy-D-xylulose-5-phosphate synthase: dxs (J4P68_0030195).
Step 2: 1-Deoxy-D-xylulose 5-phosphate => 2-C-Methyl-D-erythritol 4-phosphate. 2-C-Methyl-D-erythritol 4-phosphate + NADP+ <=> 1-Deoxy-D-xylulose 5-phosphate + NADPH + H+ (R05688, EC 1.1.1.267). Catalysed by 1-deoxy-D-xylulose-5-phosphate reductoisomerase: dxr (J4P68_0000855).
Step 3: 2-C-Methyl-D-erythritol 4-phosphate => 4-(Cytidine 5'-diphospho)-2-C-methyl-D-erythritol. 2-C-Methyl-D-erythritol 4-phosphate + CTP <=> 4-(Cytidine 5'-diphospho)-2-C-methyl-D-erythritol + Diphosphate (R05633, EC 2.7.7.60). Catalysed by 2-C-methyl-D-erythritol 4-phosphate cytidylyltransferase / 2-C-methyl-D-erythritol 2,4-cyclodiphosphate synthase: J4P68_0039675.
Step 4: 4-(Cytidine 5'-diphospho)-2-C-methyl-D-erythritol => 2-Phospho-4-(cytidine 5'-diphospho)-2-C-methyl-D-erythritol. 4-(Cytidine 5'-diphospho)-2-C-methyl-D-erythritol + ATP <=> 2-Phospho-4-(cytidine 5'-diphospho)-2-C-methyl-D-erythritol + ADP (R05634, EC 2.7.1.148). Catalysed by 4-diphosphocytidyl-2-C-methyl-D-erythritol kinase: J4P68_0029300.
Step 5: 2-Phospho-4-(cytidine 5'-diphospho)-2-C-methyl-D-erythritol => 2-C-Methyl-D-erythritol 2,4-cyclodiphosphate. 2-Phospho-4-(cytidine 5'-diphospho)-2-C-methyl-D-erythritol <=> 2-C-Methyl-D-erythritol 2,4-cyclodiphosphate + CMP (R05637, EC 4.6.1.12). Catalysed by 2-C-methyl-D-erythritol 4-phosphate cytidylyltransferase / 2-C-methyl-D-erythritol 2,4-cyclodiphosphate synthase: J4P68_0039675.
Step 6: 2-C-Methyl-D-erythritol 2,4-cyclodiphosphate => 1-Hydroxy-2-methyl-2-butenyl 4-diphosphate. 2-C-Methyl-D-erythritol 2,4-cyclodiphosphate + 2 Reduced ferredoxin <=> 1-Hydroxy-2-methyl-2-butenyl 4-diphosphate + H2O + 2 Oxidized ferredoxin (R08689, EC 1.17.7.1). Catalysed by (E)-4-hydroxy-3-methylbut-2-enyl-diphosphate synthase: ispG (J4P68_0020935). Alternatively: 1-Hydroxy-2-methyl-2-butenyl 4-diphosphate + H2O + Oxidized flavodoxin <=> 2-C-Methyl-D-erythritol 2,4-cyclodiphosphate + Reduced flavodoxin (R10859, EC 1.17.7.3). Catalysed by (E)-4-hydroxy-3-methylbut-2-enyl-diphosphate synthase: ispG.
Step 7: 1-Hydroxy-2-methyl-2-butenyl 4-diphosphate => Isopentenyl diphosphate. 1-Hydroxy-2-methyl-2-butenyl 4-diphosphate + 2 Reduced ferredoxin + 2 H+ <=> Isopentenyl diphosphate + 2 Oxidized ferredoxin + H2O (R05884, EC 1.17.7.4). Catalysed by 4-hydroxy-3-methylbut-2-en-1-yl diphosphate reductase: ispH (J4P68_0023830), ispH (J4P68_0032195).
Step 8: Isopentenyl diphosphate <=> Dimethylallyl diphosphate. Reaction R01123. No gene is listed for this step.

## C10-C20 isoprenoid biosynthesis, bacteria (module M00364, partly present)
Step 1: Dimethylallyl diphosphate + Isopentenyl diphosphate => Geranyl diphosphate. Dimethylallyl diphosphate + Isopentenyl diphosphate <=> Diphosphate + Geranyl diphosphate (R01658, EC 2.5.1.1). Catalysed by farnesyl diphosphate synthase: J4P68_0021000, J4P68_0025870.
Step 2: Geranyl diphosphate + Isopentenyl diphosphate => trans,trans-Farnesyl diphosphate. Geranyl diphosphate + Isopentenyl diphosphate <=> Diphosphate + trans,trans-Farnesyl diphosphate (R02003, EC 2.5.1.10). Catalysed by farnesyl diphosphate synthase: J4P68_0021000, J4P68_0025870.
Step 3: trans,trans-Farnesyl diphosphate + Isopentenyl diphosphate => Geranylgeranyl diphosphate. Reaction R02061. No gene is listed for this step.

## Further reactions
  Acetyl-CoA <=> Acetoacetyl-CoA. 2 Acetyl-CoA <=> CoA + Acetoacetyl-CoA (R00238, EC 2.3.1.16, 2.3.1.9). Catalysed by acetyl-CoA C-acetyltransferase: J4P68_0002850, J4P68_0007705, J4P68_0021065, J4P68_0022980, J4P68_0028860, J4P68_0031840, J4P68_0035815, J4P68_0035890, J4P68_0011040, J4P68_0026905.
  1-Hydroxy-2-methyl-2-butenyl 4-diphosphate => Dimethylallyl diphosphate. Dimethylallyl diphosphate + 2 Oxidized ferredoxin + H2O <=> 1-Hydroxy-2-methyl-2-butenyl 4-diphosphate + 2 Reduced ferredoxin + 2 H+ (R08210, EC 1.17.7.4). Catalysed by 4-hydroxy-3-methylbut-2-en-1-yl diphosphate reductase: ispH.
  trans,trans-Farnesyl diphosphate => di-trans,poly-cis-Undecaprenyl diphosphate. trans,trans-Farnesyl diphosphate + 8 Isopentenyl diphosphate <=> di-trans,poly-cis-Undecaprenyl diphosphate + 8 Diphosphate (R06447, EC 2.5.1.31). Catalysed by undecaprenyl diphosphate synthase: J4P68_0000865, J4P68_0020480.
  trans,trans-Farnesyl diphosphate => all-trans-Octaprenyl diphosphate. trans,trans-Farnesyl diphosphate + 5 Isopentenyl diphosphate <=> all-trans-Octaprenyl diphosphate + 5 Diphosphate (R09248, EC 2.5.1.90). Catalysed by octaprenyl-diphosphate synthase: J4P68_0009195.
